Iron-sulfur cluster biosynthesis in Tatumella ptyseos ATCC 33301

Class: Cofactor biosynthesis. Proteins placed by automatic annotation (unreviewed entries).

Member: cysteine desulfurase (EC 2.8.1.7). Genes: iscS (GTPT_1424, A0A085JI88)
  (sulfur carrier)-H + L-cysteine = (sulfur carrier)-SH + L-alanine [RHEA:43892]
